Pathway: Lipoic acid metabolism - Hymenobacter aerilatus
KEGG pathway haei00785
Organism: Hymenobacter aerilatus (Prokaryotes > Bacteria > Bacteroidota > Hymenobacter)
Genes are placed on KEGG's reference pathway by orthology. The organism may not use every step.
Class: Metabolism > Metabolism of cofactors and vitamins

## Pyruvate oxidation, pyruvate => acetyl-CoA (module M00307, complete in this genome)
1) Pyruvate + Thiamin diphosphate => 2-(alpha-Hydroxyethyl)thiamine diphosphate. Pyruvate + Thiamin diphosphate <=> 2-(alpha-Hydroxyethyl)thiamine diphosphate + CO2 (R00014, EC 1.2.4.1). Catalysed by pyruvate dehydrogenase E1 component subunit alpha: pdhA (MUN82_18085); pyruvate dehydrogenase E1 component subunit beta: MUN82_10225.
2) 2-(alpha-Hydroxyethyl)thiamine diphosphate + Enzyme N6-(lipoyl)lysine <=> [Dihydrolipoyllysine-residue acetyltransferase] S-acetyldihydrolipoyllysine + Thiamin diphosphate (R03270, EC 1.2.4.1). Catalysed by pyruvate dehydrogenase E1 component subunit alpha: pdhA; pyruvate dehydrogenase E1 component subunit beta: MUN82_10225.
3) [Dihydrolipoyllysine-residue acetyltransferase] S-acetyldihydrolipoyllysine => Acetyl-CoA + Enzyme N6-(dihydrolipoyl)lysine. Acetyl-CoA + Enzyme N6-(dihydrolipoyl)lysine <=> CoA + [Dihydrolipoyllysine-residue acetyltransferase] S-acetyldihydrolipoyllysine (R02569, EC 2.3.1.12). Catalysed by pyruvate dehydrogenase E2 component (dihydrolipoyllysine-residue acetyltransferase): MUN82_10750.
* Alternative to steps 1-3: Pyruvate => Acetyl-CoA. Pyruvate + CoA + NAD+ <=> Acetyl-CoA + CO2 + NADH + H+ (R00209, EC 1.2.1.104). Catalysed by pyruvate dehydrogenase E1 component subunit alpha: pdhA; pyruvate dehydrogenase E1 component subunit beta: MUN82_10225; dihydrolipoyl dehydrogenase: lpdA (MUN82_18295), lpdA (MUN82_02160); pyruvate dehydrogenase E2 component (dihydrolipoyllysine-residue acetyltransferase): MUN82_10750.
4) Enzyme N6-(dihydrolipoyl)lysine <=> Enzyme N6-(lipoyl)lysine. Enzyme N6-(dihydrolipoyl)lysine + NAD+ <=> Enzyme N6-(lipoyl)lysine + NADH + H+ (R07618, EC 1.8.1.4). Catalysed by dihydrolipoyl dehydrogenase: lpdA.

## Lipoic acid biosynthesis, plants and bacteria, octanoyl-ACP => dihydrolipoyl-E2/H (module M00881, complete in this genome)
1) Octanoyl-[acp] => [Lipoyl-carrier protein E2]-N6-octanoyl-L-lysine. Octanoyl-[acp] + Lipoyl-carrier protein E2 <=> [Lipoyl-carrier protein E2]-N6-octanoyl-L-lysine + Acyl-carrier protein (R12427, EC 2.3.1.181). Catalysed by lipoyl(octanoyl) transferase: lipB (MUN82_16050).
2) [Lipoyl-carrier protein E2]-N6-octanoyl-L-lysine => Enzyme N6-(dihydrolipoyl)lysine. [Lipoyl-carrier protein E2]-N6-octanoyl-L-lysine + [Fe-S] cluster scaffold protein carrying a [4Fe-4S]2+ cluster + 2 S-Adenosyl-L-methionine + 2 Reduced [2Fe-2S] ferredoxin + 8 H+ <=> Enzyme N6-(dihydrolipoyl)lysine + [Fe-S] cluster scaffold protein + 2 Hydrogen sulfide + 4 Fe2+ + 2 L-Methionine + 2 5'-Deoxyadenosine + 2 Oxidized [2Fe-2S] ferredoxin (R12423, EC 2.8.1.8). Catalysed by lipoyl synthase: lipA (MUN82_18505).
3) From the substrate of step 1: Octanoyl-[acp] => [Glycine cleavage system H]-N6-octanoyl-L-lysine. Octanoyl-[acp] + Glycine cleavage system H <=> [Glycine cleavage system H]-N6-octanoyl-L-lysine + Acyl-carrier protein (R12428, EC 2.3.1.181). Catalysed by lipoyl(octanoyl) transferase: lipB.
4) [Glycine cleavage system H]-N6-octanoyl-L-lysine => Dihydrolipoylprotein. [Glycine cleavage system H]-N6-octanoyl-L-lysine + [Fe-S] cluster scaffold protein carrying a [4Fe-4S]2+ cluster + 2 S-Adenosyl-L-methionine + 2 Reduced [2Fe-2S] ferredoxin + 8 H+ <=> Dihydrolipoylprotein + [Fe-S] cluster scaffold protein + 2 Hydrogen sulfide + 4 Fe2+ + 2 L-Methionine + 2 5'-Deoxyadenosine + 2 Oxidized [2Fe-2S] ferredoxin (R12424, EC 2.8.1.8). Catalysed by lipoyl synthase: lipA.

## Glycine cleavage system (module M00621, complete in this genome)
1) Glycine + Lipoylprotein <=> [Protein]-S8-aminomethyldihydrolipoyllysine + CO2 (R03425, EC 1.4.4.2). Catalysed by glycine cleavage system P protein (glycine dehydrogenase): gcvP (MUN82_18490).
2) [Protein]-S8-aminomethyldihydrolipoyllysine + Tetrahydrofolate <=> Dihydrolipoylprotein + 5,10-Methylenetetrahydrofolate + Ammonia (R04125, EC 2.1.2.10). Catalysed by glycine cleavage system T protein (aminomethyltransferase): gcvT (MUN82_01040).
3) Dihydrolipoylprotein <=> Lipoylprotein. Dihydrolipoylprotein + NAD+ <=> Lipoylprotein + NADH + H+ (R03815, EC 1.8.1.4). Catalysed by dihydrolipoyl dehydrogenase: lpdA.
4) From the substrate of step 2: Glycine + Tetrahydrofolate => Ammonia + 5,10-Methylenetetrahydrofolate. Glycine + Tetrahydrofolate + NAD+ <=> 5,10-Methylenetetrahydrofolate + Ammonia + CO2 + NADH + H+ (R01221, EC 1.4.1.27). Catalysed by glycine cleavage system P protein (glycine dehydrogenase): gcvP; dihydrolipoyl dehydrogenase: lpdA; glycine cleavage system T protein (aminomethyltransferase): gcvT; glycine cleavage system H protein: gcvH (MUN82_20075).

## Further reactions
* 2-Oxoglutarate + Thiamin diphosphate => 3-Carboxy-1-hydroxypropyl-ThPP. 2-Oxoglutarate + Thiamin diphosphate <=> 3-Carboxy-1-hydroxypropyl-ThPP + CO2 (R00621, EC 1.2.4.2). Catalysed by 2-oxoglutarate dehydrogenase E1 component: MUN82_18250.
* 3-Carboxy-1-hydroxypropyl-ThPP + Enzyme N6-(lipoyl)lysine <=> [Dihydrolipoyllysine-residue succinyltransferase] S-succinyldihydrolipoyllysine + Thiamin diphosphate (R03316, EC 1.2.4.2). Catalysed by 2-oxoglutarate dehydrogenase E1 component: MUN82_18250.
* Links Thiamin diphosphate + 3-Methyl-2-oxobutanoic acid and 2-Methyl-1-hydroxypropyl-ThPP. 3-Methyl-2-oxobutanoic acid + Thiamin diphosphate <=> 2-Methyl-1-hydroxypropyl-ThPP + CO2 (R07599, EC 1.2.4.4). Catalysed by 2-oxoisovalerate dehydrogenase E1 component: MUN82_18535, MUN82_07025.
* Links 2-Methyl-1-hydroxypropyl-ThPP + Enzyme N6-(lipoyl)lysine and Thiamin diphosphate + [Dihydrolipoyllysine-residue (2-methylpropanoyl)transferase] S-(2-methylpropanoyl)dihydrolipoyllysine. 2-Methyl-1-hydroxypropyl-ThPP + Enzyme N6-(lipoyl)lysine <=> [Dihydrolipoyllysine-residue (2-methylpropanoyl)transferase] S-(2-methylpropanoyl)dihydrolipoyllysine + Thiamin diphosphate (R07600, EC 1.2.4.4). Catalysed by 2-oxoisovalerate dehydrogenase E1 component: MUN82_18535, MUN82_07025.
* Links Thiamin diphosphate + 4-Methyl-2-oxopentanoate and 3-Methyl-1-hydroxybutyl-ThPP. 4-Methyl-2-oxopentanoate + Thiamin diphosphate <=> 3-Methyl-1-hydroxybutyl-ThPP + CO2 (R07601, EC 1.2.4.4). Catalysed by 2-oxoisovalerate dehydrogenase E1 component: MUN82_18535, MUN82_07025.
* Links 3-Methyl-1-hydroxybutyl-ThPP + Enzyme N6-(lipoyl)lysine and Thiamin diphosphate + [Dihydrolipoyllysine-residue (2-methylpropanoyl)transferase] S-(3-methylbutanoyl)dihydrolipoyllysine. 3-Methyl-1-hydroxybutyl-ThPP + Enzyme N6-(lipoyl)lysine <=> [Dihydrolipoyllysine-residue (2-methylpropanoyl)transferase] S-(3-methylbutanoyl)dihydrolipoyllysine + Thiamin diphosphate (R07602, EC 1.2.4.4). Catalysed by 2-oxoisovalerate dehydrogenase E1 component: MUN82_18535, MUN82_07025.
* Links Thiamin diphosphate + (S)-3-Methyl-2-oxopentanoic acid and 2-Methyl-1-hydroxybutyl-ThPP. (S)-3-Methyl-2-oxopentanoic acid + Thiamin diphosphate <=> 2-Methyl-1-hydroxybutyl-ThPP + CO2 (R07603, EC 1.2.4.4). Catalysed by 2-oxoisovalerate dehydrogenase E1 component: MUN82_18535, MUN82_07025.
* Links 2-Methyl-1-hydroxybutyl-ThPP + Enzyme N6-(lipoyl)lysine and Thiamin diphosphate + [Dihydrolipoyllysine-residue (2-methylpropanoyl)transferase] S-(2-methylbutanoyl)dihydrolipoyllysine. 2-Methyl-1-hydroxybutyl-ThPP + Enzyme N6-(lipoyl)lysine <=> [Dihydrolipoyllysine-residue (2-methylpropanoyl)transferase] S-(2-methylbutanoyl)dihydrolipoyllysine + Thiamin diphosphate (R07604, EC 1.2.4.4). Catalysed by 2-oxoisovalerate dehydrogenase E1 component: MUN82_18535, MUN82_07025.
* [Dihydrolipoyllysine-residue succinyltransferase] S-glutaryldihydrolipoyllysine => Enzyme N6-(dihydrolipoyl)lysine + Glutaryl-CoA. Glutaryl-CoA + Enzyme N6-(dihydrolipoyl)lysine <=> CoA + [Dihydrolipoyllysine-residue succinyltransferase] S-glutaryldihydrolipoyllysine (R02571, EC 2.3.1.61). Catalysed by 2-oxoglutarate dehydrogenase E2 component (dihydrolipoamide succinyltransferase): odhB (MUN82_18255), MUN82_09045.
* [Dihydrolipoyllysine-residue succinyltransferase] S-succinyldihydrolipoyllysine => Succinyl-CoA + Enzyme N6-(dihydrolipoyl)lysine. Succinyl-CoA + Enzyme N6-(dihydrolipoyl)lysine <=> CoA + [Dihydrolipoyllysine-residue succinyltransferase] S-succinyldihydrolipoyllysine (R02570, EC 2.3.1.61). Catalysed by 2-oxoglutarate dehydrogenase E2 component (dihydrolipoamide succinyltransferase): odhB, MUN82_09045.

## Modules complete in this genome
* Glycine cleavage system (M00621)
* Pyruvate oxidation, pyruvate => acetyl-CoA (M00307)
* Lipoic acid biosynthesis, plants and bacteria, octanoyl-ACP => dihydrolipoyl-E2/H (M00881)
